phaeogem Undaria pinnatifida: genome-scale metabolic model of Undaria pinnatifida (continued)
- beta-alanine biosynthesis II: 2, 2
- protocatechuate degradation I (meta-cleavage pathway): 2, 5
- pseudouridine degradation: 2, 2
- 4-amino-2-methyl-5-diphosphomethylpyrimidine biosynthesis: 2, 3
- pyruvate fermentation to acetate V: 2, 3
- (R)-cysteate degradation: 2, 5
- glycerol-3-phosphate to fumarate electron transfer: 2, 8
- canavanine biosynthesis: 2, 2
- methylsalicylate degradation: 2, 3
- palmitoleate biosynthesis IV (fungi and animals): 2, 13
- L-phenylalanine degradation III: 2, 17
- phosphinothricin tripeptide biosynthesis: 2, 4
- phosalacine biosynthesis: 2, 4
- the visual cycle I (vertebrates): 2, 11
- 4-hydroxycoumarin and dicoumarol biosynthesis: 2, 3
- thymine degradation: 2, 3
- farnesylcysteine salvage pathway: 2, 2
- flexixanthin biosynthesis: 2, 2
- arachidonate biosynthesis I (6-desaturase, lower eukaryotes): 2, 5
- cholesterol biosynthesis III (via desmosterol): 2, 5
- spermine and spermidine degradation III: 2, 1
- ganglio-series glycosphingolipids biosynthesis: 2, 3
- globo-series glycosphingolipids biosynthesis: 2, 3
- L-ascorbate degradation II (bacterial, aerobic): 2, 6
- thiamine diphosphate biosynthesis III (Staphylococcus): 2, 3
- long chain fatty acid ester synthesis (engineered): 2, 25
- lipoate biosynthesis and incorporation III (Bacillus): 2, 20
- pinolenate and coniferonate biosynthesis: 2, 1
- L-phenylalanine degradation V: 2, 2
- ethylene biosynthesis II (microbes): 2, 2
- L-proline degradation I: 2, 2
- 5'-deoxyadenosine degradation I: 2, 4
- [2Fe-2S] iron-sulfur cluster biosynthesis: 2, 5
- wybutosine biosynthesis: 2, 1
- N6-L-threonylcarbamoyladenosine37-modified tRNA biosynthesis: 2, 8
- L-ascorbate biosynthesis V (euglena, D-galacturonate pathway): 2, 1
- phospholipid remodeling (phosphatidate, yeast): 2, 37
- hypoglycin biosynthesis: 2, 1
- L-methionine degradation II: 2, 1
- D-serine degradation: 2, 1
- L-serine degradation: 2, 1
- L-cysteine degradation II: 2, 1
- felinine and 3-methyl-3-sulfanylbutan-1-ol biosynthesis: 2, 1
- L-tryptophan degradation II (via pyruvate): 2, 1
- sterol:steryl ester interconversion (yeast): 2, 3
- sphingomyelin metabolism: 2, 17
- sphingolipid biosynthesis (mammals): 2, 17
- luteolin triglucuronide degradation: 2, 1
- gliotoxin biosynthesis: 2, 11
- starch degradation I: 2, 5
- phycoerythrobilin biosynthesis II: 2, 1
- plasmalogen degradation: 2, 1
- nitrate reduction X (dissimilatory, periplasmic): 2, 6
- protein SAMPylation and SAMP-mediated thiolation: 2, 2
- protein NEDDylation: 2, 6
- adenosylcobalamin salvage from cobalamin: 2, 0
- ophthalmate biosynthesis: 2, 4
- bryostatin biosynthesis: 2, 2
- pederin biosynthesis: 2, 2
- mitochondrial L-carnitine shuttle: 2, 3
- dZTP biosynthesis: 2, 3
- (3R)-N-[(2S)-1-hydroxy-6-[(3R)-3-isocyanobutanamido]hexan-2-yl]-3-isocyanobutanamide biosynthesis: 2, 1
- tRNA-uridine 2-thiolation and selenation (bacteria): 2, 6
- propanoyl-CoA degradation II: 2, 28
- bacteriochlorophyll a biosynthesis: 2, 3
- chlorophyll a biosynthesis I: 2, 3
- chlorophyll a biosynthesis II: 2, 4
- acrylate degradation: 2, 28
- trehalose biosynthesis II: 2, 10
- chlorophyll cycle: 2, 1
- extended VTC2 cycle: 2, 14
- VTC2 cycle: 2, 14
- capsanthin and capsorubin biosynthesis: 2, 2
- molybdenum cofactor biosynthesis: 2, 2
- icosapentaenoate biosynthesis I (lower eukaryotes): 2, 5
- betaxanthin biosynthesis (via dopamine): 2, 10
- ubiquinol-7 biosynthesis (prokaryotic): 2, 5
- (4R)-carveol and (4R)-dihydrocarveol degradation: 2, 1
- (4S)-carveol and (4S)-dihydrocarveol degradation: 2, 1
- chlorosalicylate degradation: 2, 3
- queuosine biosynthesis: 2, 6
- lipoate biosynthesis and incorporation II: 2, 25
- cyanate degradation: 2, 24
- peptidoglycan recycling II: 2, 2
- theophylline degradation: 2, 2
- lipoate biosynthesis and incorporation I: 2, 20
- delta-carotene biosynthesis: 2, 1
- isorenieratene biosynthesis I (actinobacteria): 2, 1
- beta-carotene biosynthesis: 2, 1
- ergosterol biosynthesis I: 2, 4
- L-tyrosine degradation III: 2, 17
- salidroside biosynthesis: 2, 19
- dopamine degradation: 2, 3
- spermidine biosynthesis I: 2, 7
- spermine biosynthesis: 2, 6
- assimilatory sulfate reduction II: 2, 9
- lactose and galactose degradation I: 2, 2
- N-acetyl-D-galactosamine degradation: 2, 2
- D-galactosamine and N-acetyl-D-galactosamine degradation: 2, 2
- galactitol degradation: 2, 2
- thiamine diphosphate biosynthesis IV (eukaryotes): 2, 3
- thiamine salvage II: 2, 3
- trehalose biosynthesis I: 2, 10
- teichuronic acid biosynthesis (B. subtilis 168): 2, 9
- UDP-N-acetyl-alpha-D-mannosaminouronate biosynthesis: 2, 21
- L-carnitine degradation III: 1, 7
- L-malate degradation II: 1, 7
- dehydro-D-arabinono-1,4-lactone biosynthesis: 1, 4
- gamma-butyrobetaine degradation: 1, 6
- oleate biosynthesis II (animals and fungi): 1, 5
- gamma-linolenate biosynthesis II (animals): 1, 1
- crepenynate biosynthesis: 1, 1
- 2,4-dinitrotoluene degradation: 1, 27
- pyruvate fermentation to opines: 1, 1
- 1,3-beta-D-glucan biosynthesis: 1, 9
- fructose degradation: 1, 1
- phosphatidylcholine biosynthesis V: 1, 2
- mRNA capping II: 1, 1
- cyclopropane fatty acid (CFA) biosynthesis: 1, 2
- aucuparin biosynthesis: 1, 3
- phosphatidylcholine biosynthesis VII: 1, 4
- wax esters biosynthesis I: 1, 14
- phytochelatins biosynthesis: 1, 2
- protein N-glycosylation processing of mannoproteins (cis-Golgi, yeast): 1, 7
- protein N-glycosylation processing of proteins targeted for retention in cellular organelles (cis-Golgi, yeast): 1, 7
- ABH and Lewis epitopes biosynthesis from type 2 precursor disaccharide: 1, 3
- homogalacturonan biosynthesis: 1, 1
- lychnose and isolychnose biosynthesis: 1, 3
- stellariose and mediose biosynthesis: 1, 3
- stachyose biosynthesis: 1, 3
- neurosporene biosynthesis: 1, 1
- lycopadiene biosynthesis: 1, 1
- CDP-archaeol biosynthesis: 1, 1
- 2-aminoethylphosphonate degradation II: 1, 1
- 2-aminoethylphosphonate biosynthesis: 1, 1
- 2-aminoethylphosphonate degradation I: 1, 1
- NAD biosynthesis III (from nicotinamide): 1, 3
- NAD salvage pathway IV (from nicotinamide riboside): 1, 3
- alpha-dystroglycan glycosylation: 1, 1
- phosphatidylinositol biosynthesis II (eukaryotes): 1, 1
- gallate biosynthesis: 1, 4
- quinate degradation I: 1, 4
- catechol degradation to beta-ketoadipate: 1, 2
- protocatechuate degradation II (ortho-cleavage pathway): 1, 2
- tRNA splicing II: 1, 4
- 2-deoxy-D-glucose 6-phosphate degradation: 1, 4
- protein N-glycosylation processing phase (yeast): 1, 4
- chitin degradation III (Serratia): 1, 30
- chitin degradation II (Vibrio): 1, 30
- chitin degradation I (archaea): 1, 30
- 2-aminophenol degradation: 1, 1
- roxarsone degradation I: 1, 3
- arsenate detoxification III (mycothiol): 1, 3
- arsenate detoxification II: 1, 3
- phenylpropanoid biosynthesis: 1, 1
- 4-coumarate degradation (aerobic): 1, 1
- curcuminoid biosynthesis: 1, 1
- 4-hydroxybenzoate biosynthesis III (plants): 1, 1
- 6-gingerol analog biosynthesis (engineered): 1, 1
- umbelliferone biosynthesis: 1, 1
- avenanthramide biosynthesis: 1, 1
- 4-coumarate degradation (anaerobic): 1, 1
- phaselate biosynthesis: 1, 1
- 4-hydroxy-4-methyl-L-glutamate biosynthesis: 1, 4
- alginate degradation: 1, 3
- ent-kaurene biosynthesis I: 1, 1
- L-methionine salvage cycle II (plants): 1, 1
- cob(II)yrinate a,c-diamide biosynthesis I (early cobalt insertion): 1, 2
- 2-amino-3-hydroxycyclopent-2-enone biosynthesis: 1, 1
- S-methyl-5'-thioadenosine degradation II: 1, 2
- PWY-8140: 1, 7
- vancomycin resistance II: 1, 7
- S-methyl-5-thio-alpha-D-ribose 1-phosphate degradation II: 1, 2
- S-methyl-5-thio-alpha-D-ribose 1-phosphate degradation III: 1, 2
- patulin biosynthesis: 1, 1
- 8-amino-7-oxononanoate biosynthesis III: 1, 5
- cis-genanyl-CoA degradation: 1, 2
- acetate conversion to acetyl-CoA: 1, 2
- PWY-8328: 1, 2
- glycine degradation (Stickland reaction): 1, 1
- pyruvate fermentation to (R)-acetoin II: 1, 22
- polyhydroxybutanoate biosynthesis: 1, 5
- isopropanol biosynthesis (engineered): 1, 5
- pyruvate fermentation to acetone: 1, 5
- acetoacetate degradation (to acetyl CoA): 1, 5
- fatty acid biosynthesis initiation (type I): 1, 8
- jadomycin biosynthesis: 1, 8
- orcinol degradation: 1, 2
- phosphate acquisition: 1, 25
- alkane biosynthesis I: 1, 1
- 4-aminobenzoate biosynthesis II: 1, 1
- purine deoxyribonucleosides degradation II: 1, 4
- purine deoxyribonucleosides degradation I: 1, 4
- adenine and adenosine salvage V: 1, 4
- adenine and adenosine salvage VI: 1, 1
- autoinducer AI-2 biosynthesis I: 1, 1
- autoinducer AI-2 biosynthesis II (Vibrio): 1, 1
- adenine and adenosine salvage II: 1, 1
- adenine and adenosine salvage I: 1, 1
- glycine biosynthesis III: 1, 6
- L-alanine degradation III: 1, 6
- PWY-8189: 1, 6
- L-alanine biosynthesis II: 1, 6
- L-alanine degradation IV: 1, 1
- pyruvate fermentation to ethanol I: 1, 13
- ethanol degradation I: 1, 13
- pyruvate fermentation to ethanol III: 1, 13
- pyruvate fermentation to ethanol II: 1, 13
- acetaldehyde biosynthesis I: 1, 13
- octane oxidation: 1, 1
- allantoin degradation to ureidoglycolate I (urea producing): 1, 1
- melibiose degradation: 1, 3
- L-threonine degradation III (to methylglyoxal): 1, 4
- 2-nitrobenzoate degradation I: 1, 1
- acridone alkaloid biosynthesis: 1, 4
- 4-hydroxy-2(1H)-quinolone biosynthesis: 1, 4
- lipoxin biosynthesis: 1, 14
- arginine dependent acid resistance: 1, 1
- hydroxycinnamic acid serotonin amides biosynthesis: 1, 10
- beta-carboline biosynthesis: 1, 10
- L-asparagine biosynthesis II: 1, 1
- L-asparagine biosynthesis I: 1, 2
- L-aspartate biosynthesis: 1, 4
- L-aspartate degradation I: 1, 4
- L-glutamate degradation II: 1, 4
- superpathway of L-aspartate and L-asparagine biosynthesis: 1, 3
- L-asparagine degradation I: 1, 3
- acetyl-CoA biosynthesis III (from citrate): 1, 2
- ATP biosynthesis: 1, 13
- glycine betaine biosynthesis II (Gram-positive bacteria): 1, 3
- choline degradation IV: 1, 3
- glycine betaine biosynthesis III (plants): 1, 3
- L-isoleucine degradation II: 1, 5
- PWY-8184: 1, 5
- anteiso-branched-chain fatty acid biosynthesis: 1, 5
- odd iso-branched-chain fatty acid biosynthesis: 1, 5
- L-leucine degradation V (oxidative Stickland reaction): 1, 5
- L-leucine degradation IV (Stickland reaction): 1, 5
- L-leucine degradation III: 1, 5
- L-alanine biosynthesis I: 1, 5
- L-valine degradation II: 1, 5
- even iso-branched-chain fatty acid biosynthesis: 1, 5
- L-valine degradation III (oxidative Stickland reaction): 1, 5
- 3-chlorocatechol degradation II (ortho): 1, 8
- 4-chlorocatechol degradation: 1, 8
- carnosine biosynthesis: 1, 3
- methanol oxidation to formaldehyde IV: 1, 5
- cellulose biosynthesis: 1, 15
- bacilysin biosynthesis: 1, 1
- salinosporamide A biosynthesis: 1, 1
- citrate degradation: 1, 1
- creatine-phosphate biosynthesis: 1, 5
- mangrove triterpenoid biosynthesis: 1, 1
- PWY-8028: 1, 1
- L-cysteine degradation I: 1, 3
- pyrimidine nucleobases salvage II: 1, 1
- arsenite to oxygen electron transfer (via azurin): 1, 4
- arsenite oxidation I (respiratory): 1, 4
- methylglyoxal degradation VI: 1, 4
- 2'-deoxy-alpha-D-ribose 1-phosphate degradation: 1, 1
- D-arabinose degradation II: 1, 2
- ribitol degradation: 1, 2
- D-arabinose degradation V: 1, 2
- D-galactonate degradation: 1, 1
- L-glucose degradation: 1, 1
- hypusine biosynthesis: 1, 3
- biotin biosynthesis from 8-amino-7-oxononanoate II: 1, 5
- 1,4-dichlorobenzene degradation: 1, 8
- PWY-8274: 1, 2
- vancomycin resistance I: 1, 2
- dTDP-L-megosamine biosynthesis: 1, 6
- dTDP-D-desosamine biosynthesis: 1, 6
- dTDP-L-olivose biosynthesis: 1, 6
- dTDP-D-ravidosamine and dTDP-4-acetyl-D-ravidosamine biosynthesis: 1, 6
- dTDP-beta-L-digitoxose biosynthesis: 1, 6
- dTDP-3-acetamido-alpha-D-fucose biosynthesis: 1, 6
- dTDP-D-olivose, dTDP-D-oliose and dTDP-D-mycarose biosynthesis: 1, 6
- dTDP-6-deoxy-alpha-D-allose biosynthesis: 1, 6
- dTDP-beta-L-4-epi-vancosamine biosynthesis: 1, 6
- dTDP-D-forosamine biosynthesis: 1, 6
- dTDP-3-acetamido-3,6-dideoxy-alpha-D-glucose biosynthesis: 1, 6
- dTDP-L-mycarose biosynthesis: 1, 6
- dTDP-D-beta-fucofuranose biosynthesis: 1, 6
- dTDP-N-acetylviosamine biosynthesis: 1, 6
- dTDP-N-acetylthomosamine biosynthesis: 1, 6
- dTDP-alpha-D-mycaminose biosynthesis: 1, 6
- pyrimidine deoxyribonucleotides dephosphorylation: 1, 21
- fatty acid beta-oxidation III (unsaturated, odd number): 1, 4
- unsaturated, even numbered fatty acid beta-oxidation: 1, 9
- D-threitol degradation: 1, 3
- estradiol biosynthesis I (via estrone): 1, 12
- brassicicene C biosynthesis: 1, 9
- paspaline biosynthesis: 1, 9
- ophiobolin F biosynthesis: 1, 9
- plaunotol biosynthesis: 1, 9
- geranylgeranyl diphosphate biosynthesis: 1, 9
- fusicoccin A biosynthesis: 1, 9
- nitrate reduction VI (assimilatory): 1, 4
- sucrose degradation I (sucrose phosphotransferase): 1, 4
- sucrose degradation VII (sucrose 3-dehydrogenase): 1, 4
- UDP-alpha-D-galactofuranose biosynthesis: 1, 1
- O-antigen building blocks biosynthesis (E. coli): 1, 1
- GDP-mycosamine biosynthesis: 1, 2
- GDP-L-fucose biosynthesis I (from GDP-D-mannose): 1, 2
- GDP-N-formyl-alpha-D-perosamine biosynthesis: 1, 2
- GDP-L-colitose biosynthesis: 1, 2
- PWY-8225: 1, 2
- GDP-D-perosamine biosynthesis: 1, 2
- trehalose degradation IV: 1, 4
- trehalose degradation I (low osmolarity): 1, 4
- D-gluconate degradation: 1, 3
- glucose degradation (oxidative): 1, 8
- L-ascorbate biosynthesis VI (engineered pathway): 1, 8
- L-glutamate degradation X: 1, 1
- L-glutamate biosynthesis II: 1, 1
- L-glutamate degradation I: 1, 3
- ethene biosynthesis IV (engineered): 1, 3
- L-glutamate biosynthesis V: 1, 2
- L-glutamate biosynthesis IV: 1, 3
- L-glutamine degradation II: 1, 3
- L-glutamine degradation I: 1, 1
- L-glutamate biosynthesis I: 1, 1
- L-asparagine biosynthesis III (tRNA-dependent): 1, 1
- L-aspartate degradation II (aerobic): 1, 9
- L-aspartate degradation III (anaerobic): 1, 9
- L-glutamine biosynthesis I: 1, 9
- homoglutathione biosynthesis: 1, 2
- ergothioneine biosynthesis I (bacteria): 1, 2
- L-glutamate biosynthesis III: 1, 3
- glycerol degradation II: 1, 1
- cylindrospermopsin biosynthesis: 1, 3
- guadinomine B biosynthesis: 1, 3
- glycolate and glyoxylate degradation III: 1, 1
- glycolate and glyoxylate degradation I: 1, 1
- glycine biosynthesis I: 1, 4
- viridicatumtoxin biosynthesis: 1, 32
- ipsdienol biosynthesis: 1, 32
- (3S)-linalool biosynthesis: 1, 32
- linalool biosynthesis I: 1, 32
- geranyl diphosphate biosynthesis: 1, 32
- (3R)-linalool biosynthesis: 1, 32
- preQ0 biosynthesis: 1, 1
- tetrahydromonapterin biosynthesis: 1, 1
- guanine and guanosine salvage: 1, 1
- 6-hydroxymethyl-dihydropterin diphosphate biosynthesis V (Pyrococcus): 1, 1
- heme a biosynthesis: 1, 1
- cytochrome c biogenesis (system II type): 1, 2
- cytochrome c biogenesis (system III type): 1, 2
- coenzyme B biosynthesis: 1, 1
- L-lysine biosynthesis V: 1, 1
- dhurrin degradation: 1, 1
- mevalonate degradation: 1, 4
- L-serine biosynthesis II: 1, 4
- salicylate biosynthesis II: 1, 2
- salicylate biosynthesis I: 1, 2
- 2,3-dihydroxybenzoate biosynthesis: 1, 2
- 3,6-anhydro-alpha-L-galactopyranose degradation: 1, 1
- 4-deoxy-L-threo-hex-4-enopyranuronate degradation: 1, 1
- D-glucosaminate degradation: 1, 1
- D-fructuronate degradation: 1, 1
- D-galacturonate degradation I: 1, 1
- Entner-Doudoroff shunt: 1, 1
- CMP-legionaminate biosynthesis I: 1, 8
- lanosterol biosynthesis: 1, 1
- divinyl ether biosynthesis II: 1, 7
- mupirocin biosynthesis: 1, 2
- fatty acid biosynthesis (plant mitochondria): 1, 2
- tetracenomycin C biosynthesis: 1, 2
- mannitol degradation I: 1, 3
- D-mannose degradation I: 1, 5
- mannitol degradation II: 1, 5
- mannitol biosynthesis: 1, 5
- PWY3O-1743: 1, 5
- L-cysteine degradation III: 1, 3
- conversion of succinate to propanoate: 1, 2
- S-methyl-5'-thioadenosine degradation IV: 1, 24
- S-methyl-L-methionine cycle: 1, 6
- mycothiol biosynthesis: 1, 2
- di-myo-inositol phosphate biosynthesis: 1, 2
- myo-inositol degradation II: 1, 8
- NAD phosphorylation and dephosphorylation: 1, 6
- NAD phosphorylation and transhydrogenation: 1, 6
- PWY-8148: 1, 6
- NADH to cytochrome bo oxidase electron transfer I: 1, 24
- NADH to cytochrome bd oxidase electron transfer I: 1, 24
- menaquinol-4 biosynthesis II: 1, 8
- N-acetylneuraminate and N-acetylmannosamine degradation I: 1, 1
- aromatic polyketides biosynthesis: 1, 3
- ammonia oxidation II (anaerobic): 1, 6
- nitrate reduction VII (denitrification): 1, 6
- nitrite-dependent anaerobic methane oxidation: 1, 6
- nitrifier denitrification: 1, 6
- L-ornithine degradation II (Stickland reaction): 1, 2
- L-proline biosynthesis II (from arginine): 1, 1
- L-ornithine degradation I (L-proline biosynthesis): 1, 1
- chloramphenicol biosynthesis: 1, 1
- superpathway of coenzyme A biosynthesis III (mammals): 1, 3
- phosphopantothenate biosynthesis II: 1, 3
- sucrose biosynthesis III: 1, 4
- D-sorbitol biosynthesis I: 1, 4
- chitin derivatives degradation: 1, 11
- sulfolactate degradation II: 1, 2
- sulfoacetaldehyde degradation I: 1, 2
- peptidoglycan biosynthesis I (meso-diaminopimelate containing): 1, 1
- CDP-6-deoxy-D-gulose biosynthesis: 1, 8
- starch degradation III: 1, 8
- cyclic electron flow: 1, 1
- L-phenylalanine biosynthesis III (cytosolic, plants): 1, 4
- 3-dimethylallyl-4-hydroxybenzoate biosynthesis: 1, 1
- glutathione-glutaredoxin redox reactions: 1, 0
- (S)-propane-1,2-diol degradation: 1, 1
- protein citrullination: 1, 1
- PRPP biosynthesis: 1, 7
- protective electron sinks in the thylakoid membrane (PSII to PTOX): 1, 5
- N-methyl-Δ1-pyrrolinium cation biosynthesis: 1, 1
- superpathway of glycolysis, pyruvate dehydrogenase, TCA, and glyoxylate bypass: 1, 2
- rutin degradation: 1, 1
- queuosine biosynthesis II (queuine salvage): 1, 1
- 2,5-xylenol and 3,5-xylenol degradation: 1, 5
- 3-methylthiopropanoate biosynthesis: 1, 3
- coenzyme M biosynthesis I: 1, 2
- adenosylcobinamide-GDP biosynthesis from cobyrinate a,c-diamide: 1, 0
- hydrogen to fumarate electron transfer: 1, 5
- NADH to fumarate electron transfer: 1, 5
- roseoflavin biosynthesis: 1, 4
- 5,6-dimethylbenzimidazole biosynthesis I (aerobic): 1, 4
- ribose phosphorylation: 1, 6
- 4-methylcatechol degradation (ortho cleavage): 1, 2
- 3-chlorobenzoate degradation II (via protocatechuate): 1, 1
- 3,4-dichlorobenzoate degradation: 1, 1
- gentisate degradation I: 1, 2
- 5-nitroanthranilate degradation: 1, 2
- jasmonoyl-L-isoleucine inactivation: 1, 1
- phosphatidylserine biosynthesis I: 1, 2
- myxol-2' fucoside biosynthesis: 1, 1
- sorgoleone biosynthesis: 1, 6
- esterified suberin biosynthesis: 1, 1
- quercetin glucoside biosynthesis (Allium): 1, 1
- L-phenylalanine degradation II (anaerobic): 1, 4
- L-phenylalanine degradation VI (Stickland reaction): 1, 4
- phenylethylamine degradation I: 1, 11
- retinol biosynthesis: 1, 4
- superpathway of sulfide oxidation (Acidithiobacillus ferrooxidans): 1, 0
- L-dopa degradation: 1, 3
- peptidoglycan biosynthesis III (mycobacteria): 1, 1
- homocarnosine biosynthesis: 1, 3
- caffeoylglucarate biosynthesis: 1, 1
- suberin monomers biosynthesis: 1, 1
- trans-caffeate degradation (aerobic): 1, 1
- pyridoxal 5'-phosphate biosynthesis II: 1, 3
- peptidoglycan biosynthesis V (beta-lactam resistance): 1, 1
- ceramide degradation: 1, 1
- eumelanin biosynthesis: 1, 0
- phloridzin biosynthesis: 1, 3
- 8-amino-7-oxononanoate biosynthesis II: 1, 5
- 8-amino-7-oxononanoate biosynthesis IV: 1, 5
- spirilloxanthin and 2,2'-diketo-spirilloxanthin biosynthesis: 1, 1
- sulfolactate degradation I: 1, 1
- 3-sulfopropanediol degradation: 1, 1
- coenzyme M biosynthesis II: 1, 3
- sulfolactate degradation III: 1, 3
- juvenile hormone III biosynthesis I: 1, 2
- neurosporaxanthin biosynthesis: 1, 3
- L-ascorbate degradation IV: 1, 3
- neolacto-series glycosphingolipids biosynthesis: 1, 2
- solasodine glycosylation: 1, 1
- rhamnogalacturonan type I degradation II (bacteria): 1, 1
- 4,4'-diapolycopenedioate biosynthesis: 1, 4
- sulfoquinovosyl diacylglycerol biosynthesis: 1, 3
- galactolipid biosynthesis II: 1, 5
- tRNA-uridine 2-thiolation (cytoplasmic): 1, 6
- fatty acid beta-oxidation V (unsaturated, odd number, di-isomerase-dependent): 1, 2
- retinoate biosynthesis I: 1, 9
- L-alanine biosynthesis III: 1, 5
- thiamine diphosphate biosynthesis II (Bacillus): 1, 2
- thiamine diphosphate biosynthesis I (E. coli): 1, 2
- base-degraded thiamine salvage: 1, 3
- selenate reduction: 1, 5
- lipoate salvage II: 1, 4
- paromamine biosynthesis I: 1, 1
- kanamycin biosynthesis: 1, 1
- heptadecane biosynthesis: 1, 1
- N1-methyl-N3-aminocarboxypropyl-pseudouridine-modified rRNA biosynthesis: 1, 2
- icosapentaenoate biosynthesis II (6-desaturase, mammals): 1, 1
- quercetin glucoside degradation (Allium): 1, 6
- phosphatidylserine biosynthesis II: 1, 2
- phosphatidylethanolamine biosynthesis III: 1, 2
- 7-dehydroporiferasterol biosynthesis: 1, 2
- tunicamycin biosynthesis: 1, 16
- indole glucosinolate activation (herbivore attack): 1, 3
- indole-3-acetate biosynthesis V (bacteria and fungi): 1, 3
- blasticidin S biosynthesis: 1, 1
- arginomycin biosynthesis: 1, 1
- ginkgotoxin biosynthesis: 1, 25
- tetrahydropteridine recycling: 1, 2
- methylwyosine biosynthesis: 1, 2
- 7-(3-amino-3-carboxypropyl)-wyosine biosynthesis: 1, 2
- Escherichia coli serotype O:127 O antigen biosynthesis: 1, 6
- Escherichia coli serotype O:86 O antigen biosynthesis: 1, 6
- oleate beta-oxidation (reductase-dependent, yeast): 1, 2
- D-galacturonate degradation IV: 1, 0
- UDP-alpha-D-galacturonate biosynthesis II (from D-galacturonate): 1, 0
- lincomycin A biosynthesis: 1, 0
- L-lysine degradation V: 1, 3
- bombykol biosynthesis: 1, 1
- protein O-[N-acetyl]-glucosylation: 1, 14
- glycerol-3-phosphate to hydrogen peroxide electron transport: 1, 3
- nitrate reduction IX (dissimilatory): 1, 3
- nitrate reduction I (denitrification): 1, 6
- stigma estolide biosynthesis: 1, 7
- sulfide oxidation III (to sulfite): 1, 0
- sulfur oxidation I (aerobic): 1, 0
- protein N-glycosylation (Haloferax volcanii): 1, 3
- L-cysteine biosynthesis II (tRNA-dependent): 1, 7
- tRNA-uridine 2-thiolation (mammalian mitochondria): 1, 1
- geraniol biosynthesis (cytosol): 1, 2
- chlorophyll a degradation II: 1, 0
- chlorophyll a degradation I: 1, 0
- bacteriochlorophyll b biosynthesis: 1, 1
- heme degradation II: 1, 1
- phycoviolobilin biosynthesis: 1, 1
- phycocyanobilin biosynthesis: 1, 1
- acetone degradation I (to methylglyoxal): 1, 0
- glyphosate degradation II: 1, 1
- lupulone and humulone biosynthesis: 1, 1
- colupulone and cohumulone biosynthesis: 1, 1
- adlupulone and adhumulone biosynthesis: 1, 1
- D-erythronate degradation II: 1, 4
- formate to nitrite electron transfer: 1, 3
- firefly bioluminescence: 1, 1
- nickel cofactor biosynthesis: 1, 1
- adenosylcobinamide-GDP salvage from cobinamide I: 1, 0
- adenosylcobinamideGDP salvage from cobinamide II: 1, 0
- ricinoleate biosynthesis: 1, 4
- S-(6-hydroxy-4-methylhexan-4-yl)-L-cysteinylglycine degradation: 1, 4
- anandamide lipoxygenation: 1, 14
- fructosyllysine and glucosyllysine metabolism: 1, 0
- arsenite methylation (bacterial): 1, 0
- chlorophyll a2 biosynthesis: 1, 1
- chlorophyll b2 biosynthesis: 1, 2
- L-ascorbate degradation V: 1, 0
- cytidylyl copper-molybdenum cofactor biosynthesis: 1, 0
- bis(guanylyl molybdopterin) cofactor sulfurylation: 1, 5
- acrylate degradation II: 1, 1
- valproate beta-oxidation: 1, 1
- Salmonella enterica serotype O:13 O antigen biosynthesis: 1, 6
- S-(2-succinyl)-L-cysteine degradation: 1, 0
- gallate degradation II: 1, 4
- methylgallate degradation: 1, 4
- gallate degradation I: 1, 4
- beta-alanine degradation I: 1, 27
- beta-alanine degradation II: 1, 27
- echinatin biosynthesis: 1, 1
- isoflavonoid biosynthesis I: 1, 1
- canavanine degradation: 1, 1
- ammonia oxidation III: 1, 0
- glutamate removal from folates: 1, 1
- alkane oxidation: 1, 1
- bacteriochlorophyll d biosynthesis: 1, 2
- bacteriochlorophyll e biosynthesis: 1, 2
- bacteriochlorophyll c biosynthesis: 1, 2
- diacylglycerol biosynthesis (PUFA enrichment in oilseed): 1, 4
- NAD salvage pathway III (to nicotinamide riboside): 1, 13
- putrescine degradation IV: 1, 0
- L-asparagine degradation II: 1, 5
- volatile benzenoid biosynthesis I (ester formation): 1, 1
- volatile esters biosynthesis (during fruit ripening): 1, 1
- benzoate biosynthesis I (CoA-dependent, beta-oxidative): 1, 1
- salicortin biosynthesis: 1, 1
- abscisic acid biosynthesis: 1, 2
- sterculate biosynthesis: 1, 2
- pinobanksin biosynthesis: 1, 1
- phytol salvage pathway: 1, 1
- L-ascorbate biosynthesis II (L-gulose pathway): 1, 13
- GDP-L-galactose biosynthesis: 1, 13
- acyl-[acyl-carrier protein] thioesterase pathway: 1, 3
- long-chain fatty acid activation: 1, 11
- alkane biosynthesis II: 1, 11
- lactucaxanthin biosynthesis: 1, 1
- cardiolipin and phosphatidylethanolamine biosynthesis (Xanthomonas): 1, 1
- L-lysine degradation VIII: 1, 0
- L-lysine degradation IX: 1, 0
- L-lysine degradation VI: 1, 0
- L-lysine degradation I: 1, 1
- L-lysine degradation X: 1, 1
- L-lysine degradation III: 1, 1
- L-lysine degradation IV: 1, 1
- bis(tungstenpterin) cofactor biosynthesis: 1, 2
- molybdenum cofactor sulfulylation (eukaryotes): 1, 5
- betalamic acid biosynthesis: 1, 1
- betacyanin biosynthesis: 1, 0
- L-tryptophan degradation I (via anthranilate): 1, 1
- 4-nitrotoluene degradation II: 1, 1
- methiin metabolism: 1, 0
- alliin metabolism: 1, 0
- ethiin metabolism: 1, 0
- (Z)-phenylmethanethial S-oxide biosynthesis: 1, 0
- propanethial S-oxide biosynthesis: 1, 0
- isopropylamine degradation: 1, 6
- peptidoglycan biosynthesis II (staphylococci): 1, 1
- peptidoglycan biosynthesis IV (Enterococcus faecium): 1, 1
- di-trans,poly-cis-undecaprenyl phosphate biosynthesis: 1, 1
- beta-alanine biosynthesis IV: 1, 1
- 3,5-dimethoxytoluene biosynthesis: 1, 3
- all-trans-decaprenyl diphosphate biosynthesis: 1, 3
- gadusol biosynthesis: 1, 1
- validamycin biosynthesis: 1, 1
- mycobacterial sulfolipid biosynthesis: 1, 3
- palmitoleate biosynthesis II (plants and bacteria): 1, 3
- stearate biosynthesis III (fungi): 1, 2
- sporopollenin precursors biosynthesis: 1, 2
- linoleate biosynthesis I (plants): 1, 4
- dimorphecolate biosynthesis: 1, 4
- 4-sulfocatechol degradation: 1, 1
- dimethylsulfoniopropanoate biosynthesis II (Spartina): 1, 3
- dimethylsulfoniopropanoate biosynthesis I (Wollastonia): 1, 3
- arsenate detoxification III: 1, 5
- arsenic detoxification (plants): 1, 5
- cardenolide glucosides biosynthesis: 1, 1
- 3,5-dichlorocatechol degradation: 1, 8
- 3-chlorocatechol degradation I (ortho): 1, 8
- 4,5-dichlorocatechol degradation: 1, 8
- 3,4,6-trichlorocatechol degradation: 1, 8
- CMP-N-acetylneuraminate biosynthesis II (bacteria): 1, 1
- queuosine biosynthesis III (queuosine salvage): 1, 5
- polymyxin resistance: 1, 1
- DIBOA-glucoside biosynthesis: 1, 2
- taurine degradation IV: 1, 1
- methylglyoxal degradation III: 1, 9
- detoxification of reactive carbonyls in chloroplasts: 1, 9
- candicidin biosynthesis: 1, 11
- allantoin degradation IV (anaerobic): 1, 0
- uracil degradation III: 1, 0
- urea degradation I: 1, 0
- cyanuric acid degradation I: 1, 0
- cyanuric acid degradation II: 1, 0
- glycerol-3-phosphate to cytochrome bo oxidase electron transfer: 1, 3
- fucose degradation: 1, 2
- L-fucose degradation II: 1, 2
- NADH to cytochrome bo oxidase electron transfer II: 1, 16
- NADH to cytochrome bd oxidase electron transfer II: 1, 16
- nitrate reduction VIIIb (dissimilatory): 1, 16
- cis-zeatin biosynthesis: 1, 3
- methylphosphonate degradation I: 1, 2
- guaiacol biosynthesis: 1, 3
- lutein biosynthesis: 1, 1
- chlorobactene biosynthesis: 1, 1
- okenone biosynthesis: 1, 1
- chlorophyll a biosynthesis III: 1, 1
- succinate to plastoquinol oxidase: 1, 5
- serotonin and melatonin biosynthesis: 1, 10
- L-dopa degradation II (bacterial): 1, 10
- hypotaurine degradation: 1, 16
- sterol biosynthesis (methylotrophs): 1, 1
- aspirin triggered resolvin E biosynthesis: 1, 2
- L-phenylalanine degradation I (aerobic): 1, 1
- L-tyrosine biosynthesis IV: 1, 1
- nicotine degradation IV: 1, 12
- anandamide degradation: 1, 1
- indole-3-acetate biosynthesis I: 1, 1
- cuticular wax biosynthesis: 1, 14
- S-adenosyl-L-methionine biosynthesis: 1, 2
- salicylate degradation I: 1, 3
- creatinine degradation II: 1, 1
- creatinine degradation I: 1, 1
- sedoheptulose bisphosphate bypass: 1, 11
- N-3-oxalyl-L-2,3-diaminopropanoate biosynthesis: 1, 6
- D-cycloserine biosynthesis: 1, 6
- siroheme biosynthesis: 1, 21
- superpathway of polyamine biosynthesis II: 1, 2
- indolmycin biosynthesis: 1, 0
- epoxysqualene biosynthesis: 1, 2
- pyruvate fermentation to acetate VI: 1, 1
- succinate to cytochrome bd oxidase electron transfer: 1, 5
- succinate to cytochrome bo oxidase electron transfer: 1, 5
- 4-aminobutanoate degradation IV: 1, 1
- N-methylpyrrolidone degradation: 1, 1
- 4-hydroxyphenylacetate degradation: 1, 1
- nicotine degradation II (pyrrolidine pathway): 1, 1
- dissimilatory sulfate reduction I (to hydrogen sufide)): 1, 6
- sulfite oxidation III: 1, 6
- sulfite oxidation II: 1, 1
- sulfite oxidation IV: 1, 2
- D-tagatose degradation: 1, 1
- thiamine salvage III: 1, 1
- thiamine triphosphate metabolism: 1, 2
- acyl-CoA hydrolysis: 1, 7
- sulfur volatiles biosynthesis: 1, 4
- thioredoxin pathway: 1, 33
- thiosulfate disproportionation IV (rhodanese): 1, 15
- L-threonine degradation V: 1, 7
- glycine biosynthesis IV: 1, 3
- L-threonine degradation IV: 1, 3
- nonaprenyl diphosphate biosynthesis I: 1, 3
- hexaprenyl diphosphate biosynthesis: 1, 3
- oleandomycin activation/inactivation: 1, 6
- trehalose biosynthesis III: 1, 10
- superpathway of hyoscyamine (atropine) and scopolamine biosynthesis: 1, 3
- tropane alkaloids biosynthesis: 1, 3
- calystegine biosynthesis: 1, 2
- L-tryptophan degradation IV (via indole-3-lactate): 1, 3
- indole-3-acetate biosynthesis VI (bacteria): 1, 3
- L-tryptophan degradation XIII (Stickland reaction): 1, 3
- L-tryptophan degradation VIII (to tryptophol): 1, 3
- L-tyrosine degradation V (Stickland reaction): 1, 8
- 4-hydroxybenzoate biosynthesis I (eukaryotes): 1, 8
- L-tyrosine degradation II: 1, 8
- L-tyrosine degradation IV (to 4-methylphenol): 1, 8
- 4-hydroxyphenylpyruvate biosynthesis: 1, 8
- atromentin biosynthesis: 1, 8
- hydroxycinnamic acid tyramine amides biosynthesis: 1, 10
- Amaryllidacea alkaloids biosynthesis: 1, 10
- octopamine biosynthesis: 1, 10
- methanofuran biosynthesis: 1, 10
- (S)-reticuline biosynthesis II: 1, 10
- UDP-beta-L-arabinose biosynthesis I (from UDP-alpha-D-xylose): 1, 3
- UDP-beta-L-rhamnose biosynthesis: 1, 2
- UDP-alpha-D-galacturonate biosynthesis I (from UDP-D-glucuronate): 1, 1
- UDP-alpha-D-xylose biosynthesis: 1, 8
- UDP-N-acetyl-D-galactosamine biosynthesis I: 1, 3
- Escherichia coli serotype O:85/Salmonella enterica serotype O:17 O antigen biosynthesis: 1, 1
- poly(3-O-beta-D-glucopyranosyl-N-acetylgalactosamine 1-phosphate) wall teichoic acid biosynthesis: 1, 1
- poly(glycerol phosphate) wall teichoic acid biosynthesis: 1, 1
- Escherichia coli serotype O:1B/Salmonella enterica serotype O:42 O antigen biosynthesis: 1, 1
- Salmonella enterica serotype O:54 O antigen biosynthesis: 1, 1
- UDP-alpha-D-galactose biosynthesis: 1, 3
- colanic acid building blocks biosynthesis: 1, 3
- UDP-N-acetylmuramoyl-pentapeptide biosynthesis I (meso-diaminopimelate containing): 1, 1
- UDP-N-acetylmuramoyl-pentapeptide biosynthesis II (lysine-containing): 1, 1
- UDP-N-acetylmuramoyl-pentapeptide biosynthesis III (meso-diaminopimelate containing): 1, 1
- UDP-alpha-D-glucuronate biosynthesis (from UDP-glucose): 1, 6
- pyrimidine nucleobases salvage I: 1, 5
- urea degradation II: 1, 1
- D-xylose degradation I: 1, 5
- D-arabitol degradation: 1, 5